L-tyrosine biosynthesis III

Organism: Miscanthus sinensis
Source: MsinensisCyc enzyme list, placed on PMN pathways by enzyme name (computationally predicted pathway/genome database)

Identifier: PWY-6120
Pathway class: L-tyrosine Biosynthesis
Expected taxonomic range: Embryophyta; Fungi; Bacteria
References: PMID 12354106, 4206476, 4379953, 15171683, 2590341

Summary (from the reference record of this pathway):
General Background The three aromatic amino acids, L-tryptophan, L-tyrosine, and L-phenylalanine, derived from the common precursor chorismate, are constituents of proteins, and precursors of many plant secondary metabolites. Two steps are required for conversion of prephenate to L-tyrosine: a dehydrogenation/decarboxylation and a transamination. Two possible routes for this conversion are known. In the route described in tyrosine biosynthesis I the decarboxylation occurs first, resulting in the intermediate 4-hydroxyphenylpyruvate, followed by a transamination to L-tyrosine. In the second route, described here, transamination occurs first, resulting in formation of L-arogenate, which is subsequently decarboxylated to L-tyrosine. While the first route has been confirmed in many microorganisms, including E.coli and yeast, some other bacteria, including cyanobacteria, as well as many plants, employ the arogenate route [PMID 4206476, 3298985]. The two routes have been reported to co-exist in many microorganisms. In addition, the 4-hydroxyphenylpyruvate route cannot be completely ruled out for plants based on these facts: 1) early studies detected prephenate dehydrogenase activity in mung bean shoots [PMID 4379953]. 2) the Arabidopsis arogenate dehydrogenase TyrAAT2 presents a weak prephenate dehydrogenase activity [PMID 12354106], even though the high Km for prephenate and low specific activity of prephenate dehydrogenase reaction indicates the reaction is unlikely physiologically significant. Two types of arogenate dehydrogenase are known, that utilze either NADP+ or NAD+. These two types are described by the pathways tyrosine biosynthesis II and tyrosine biosynthesis III, respectively. About This Pathway The two key reactions in this pathway are catalyzed by the enzymes prephenate aminotransferase and arogenate dehydrogenase, respectively. Arogenate is the branch-point and the immediate precursor for the synthesis of both tyrosine and phenylalanine. Arogenate dehydrogenase is the key enzyme channeling arogenate towards tyrosine synthesis. Its activity is strongly feedback inhibited by tyrosine. The Arabidopsis arogenate dehydrogenase [PMID 12354106], as well as the enzyme from the cyanobacterium Synechocystis sp. PCC 6803 [PMID 15171683], are strictly NADP-dependent (see tyrosine biosynthesis II). The enzymes from maize and the actinobacterium Actinoplanes missouriensis [PMID 2590341] are strictly NAD-dependent.

Reaction steps:
1. chorismate => prephenate (EC 5.4.99.5; CHORISMATEMUT-RXN)
   enzyme: chorismate mutase, encoded by Misin08G060300, Misin06G271800, Misin07G299000, Misin05G280700, Misin13G118100, Misin07G063000
2. prephenate + L-aspartate <=> L-arogenate + oxaloacetate (EC 2.6.1.78; PREPHENATE-ASP-TRANSAMINE-RXN)
   no enzyme is linked to this step in the database
3. prephenate + L-glutamate <=> L-arogenate + 2-oxoglutarate (EC 2.6.1.79; PREPHENATE-TRANSAMINE-RXN)
   no enzyme is linked to this step in the database
   follows step 1
4. L-arogenate + NAD+ => L-tyrosine + CO2 + NADH (EC 1.3.1.43; CYCLOHEXADIENYL-DEHYDROGENASE-RXN)
   enzyme: arogenate dehydrogenase, encoded by Misin18G258700, Misin18G259000, Misin18G159300, Misin19G228400, Misin19G228700, Misin19G154300
   follows step 2

Genes (12): Misin08G060300, Misin06G271800, Misin07G299000, Misin05G280700, Misin13G118100, Misin07G063000, Misin18G258700, Misin18G259000, Misin18G159300, Misin19G228400, Misin19G228700, Misin19G154300
